# Base excision repair - Piscinibacterium candidicorallinum
KEGG pathway pcaz03410
Organism: Piscinibacterium candidicorallinum (Prokaryotes > Bacteria > Betaproteobacteria > Piscinibacterium)
Derived from the reference map by orthology, which does not show that the pathway is active here.
Only part of this genome's gene assignments is listed here.
Class: Genetic Information Processing > Replication and repair

[Genes]
- ACMDW7_10210: DNA-3-methyladenine glycosylase family protein [K01247; EC 3.2.2.21]
- ligA (ACMDW7_08835): DNA ligase (NAD+) [K01972; EC 6.5.1.2]
- polA (ACMDW7_11235): DNA polymerase I [K02335; EC 2.7.7.7]
- mutY (ACMDW7_03580): A/G-specific adenine glycosylase [K03575; EC 3.2.2.31]
- recJ (ACMDW7_10010): single-stranded-DNA-specific exonuclease [K07462; EC 3.1.-.-]
- mutM (ACMDW7_03570): formamidopyrimidine-DNA glycosylase [K10563; EC 3.2.2.23, 4.2.99.18]
